Organism: Glycocaulis alkaliphilus. Proteins placed by automatic annotation (unreviewed entries).

Sub-pathway: N(2)-acetyl-L-ornithine from L-glutamate
Step 2 of 4: acetylglutamate kinase (EC 2.7.2.8). Genes: X907_2457 (A0A3T0ECE5)
  N-acetyl-L-glutamate + ATP = N-acetyl-L-glutamyl 5-phosphate + ADP [RHEA:14629]
Step 3 of 4: N-acetyl-gamma-glutamyl-phosphate reductase (EC 1.2.1.38). Genes: argC (X907_2456, A0A3T0ECG1)
  N-acetyl-L-glutamate 5-semialdehyde + phosphate + NADP(+) = N-acetyl-L-glutamyl 5-phosphate + NADPH + H(+) [RHEA:21588]
Step 4 of 4: acetylornithine transaminase (EC 2.6.1.11). Genes: argD (X907_0467, A0A3T0E6J1)
  N(2)-acetyl-L-ornithine + 2-oxoglutarate = N-acetyl-L-glutamate 5-semialdehyde + L-glutamate [RHEA:18049]

Sub-pathway: carbamoyl phosphate from bicarbonate
Step 1 of 1: carbamoyl-phosphate synthase (glutamine-hydrolyzing) (EC 6.3.5.5). Genes: carA (X907_1142, A0A3T0E8V2)
  hydrogencarbonate + L-glutamine + 2 ATP + H2O = carbamoyl phosphate + L-glutamate + 2 ADP + phosphate + 2 H(+) [RHEA:18633]
  L-glutamine + H2O = L-glutamate + NH4(+) [RHEA:15889]
Step 1 of 1: carbamoyl-phosphate synthase (glutamine-hydrolyzing) (EC 6.3.5.5); carbamoyl-phosphate synthase (ammonia) (EC 6.3.4.16). Genes: carB (X907_1139, A0A3T0E8W0)
  hydrogencarbonate + L-glutamine + 2 ATP + H2O = carbamoyl phosphate + L-glutamate + 2 ADP + phosphate + 2 H(+) [RHEA:18633]
  hydrogencarbonate + NH4(+) + 2 ATP = carbamoyl phosphate + 2 ADP + phosphate + 2 H(+) [RHEA:18029]

Sub-pathway: L-arginine from L-ornithine and carbamoyl phosphate
Step 2 of 3: argininosuccinate synthase (EC 6.3.4.5). Genes: argG (X907_2614, A0A3T0ECU5)
  L-citrulline + L-aspartate + ATP = 2-(N(omega)-L-arginino)succinate + AMP + diphosphate + H(+) [RHEA:10932]
Step 3 of 3: argininosuccinate lyase (EC 4.3.2.1). Genes: argH (X907_0387, A0A3T0E6B9)
  2-(N(omega)-L-arginino)succinate = fumarate + L-arginine [RHEA:24020]

Not placed at a step:
Member: N-acetylornithine carbamoyltransferase (EC 2.1.3.9). Genes: argF' (X907_2458, A0A3T0ECF5)
  N(2)-acetyl-L-ornithine + carbamoyl phosphate = N(2)-acetyl-L-citrulline + phosphate + H(+) [RHEA:18609]

Pathway: L-arginine biosynthesis (amino-acid biosynthesis) in Glycocaulis alkaliphilus.
